(R)-pantothenate biosynthesis in Chromohalobacter israelensis DSM 3043

Class: Cofactor biosynthesis. Proteins placed by automatic annotation (unreviewed entries).

Sub-pathway: (R)-pantoate from 3-methyl-2-oxobutanoate
Step 2 of 2: 2-dehydropantoate 2-reductase (EC 1.1.1.169). Genes: Csal_2147 (Q1QVL0)
  (R)-pantoate + NADP(+) = 2-dehydropantoate + NADPH + H(+) [RHEA:16233]
